Organism: Klenkia brasiliensis. Proteins placed by automatic annotation (unreviewed entries).

Sub-pathway: sirohydrochlorin from precorrin-2
Step 1 of 1: precorrin-2 dehydrogenase (EC 1.3.1.76). Genes: SAMN05660324_0626 (A0A1G7MG83)
  precorrin-2 + NAD(+) = sirohydrochlorin + NADH + 2 H(+) [RHEA:15613]

Pathway: siroheme biosynthesis (porphyrin-containing compound metabolism) in Klenkia brasiliensis.
